Lipoprotein biosynthesis (N-acyl transfer) in Shewanella frigidimarina NCIMB 400

Class: Protein modification. Proteins placed by automatic annotation (unreviewed entries).

Member: apolipoprotein N-acyltransferase (EC 2.3.1.269). Genes: lnt (Sfri_0709, Q087J8)
  N-terminal S-1,2-diacyl-sn-glyceryl-L-cysteinyl-[lipoprotein] + a glycerophospholipid = N-acyl-S-1,2-diacyl-sn-glyceryl-L-cysteinyl-[lipoprotein] + a 2-acyl-sn-glycero-3-phospholipid + H(+) [RHEA:48228]
